Pathway: Fluorobenzoate degradation - Pectobacterium carotovorum subsp. carotovorum PCC21
KEGG pathway pcc00364
Organism: Pectobacterium carotovorum subsp. carotovorum PCC21 (Prokaryotes > Bacteria > Enterobacteria > Pectobacterium)
Projected from a reference pathway through KEGG orthologs, so not all of it need apply to this organism.
Class: Metabolism > Xenobiotics biodegradation and metabolism

Reactions
- 5-Fluoromuconolactone => 2-Maleylacetate. 5-Fluoromuconolactone + H2O <=> 2-Maleylacetate + Hydrofluoric acid (R08120, EC 3.1.1.45). Catalysed by carboxymethylenebutenolidase: PCC21_001700.
- 4-Fluoromuconolactone => 2-Maleylacetate. 4-Fluoromuconolactone + H2O <=> 2-Maleylacetate + Hydrofluoric acid (R08121, EC 3.1.1.45). Catalysed by carboxymethylenebutenolidase: PCC21_001700.
